KBase model GCF_000473305.1: genome-scale metabolic model of Bacteroidales bacterium CF

The model has 930 reactions, 915 metabolites and 494 genes. Metabolites by compartment: cytosol 851, extracellular space 64.
The model file names no subsystems; reactions are grouped by the subsystem or pathway that their identifiers have in BiGG, VMH, KEGG or MetaCyc, so a group may be only a fragment of its pathway.

Subsystems (reactions, genes):
- Reactions with no subsystem: 201, 150
- Exchange and demand reactions: 66, 0
- Transport: 51, 18
- Purine metabolism: 47, 28
- Glycerophospholipid metabolism: 42, 8
- Pyrimidine metabolism: 39, 31
- Fatty acid biosynthesis: 29, 18
- Arginine and proline metabolism: 19, 13
- Glycine, serine and threonine metabolism: 18, 22
- Lipopolysaccharide biosynthesis: 18, 10
- Porphyrin and chlorophyll metabolism: 18, 4
- Phenylalanine, tyrosine and tryptophan biosynthesis: 17, 11
- Glycolysis / Gluconeogenesis: 15, 18
- Histidine metabolism: 15, 13
- Valine, leucine and isoleucine degradation: 14, 6
- Alanine, aspartate and glutamate metabolism: 14, 14
- Folate biosynthesis: 13, 6
- Pentose phosphate pathway: 12, 12
- Pantothenate and CoA biosynthesis: 11, 8
- Nicotinate and nicotinamide metabolism: 11, 10
- Ubiquinone and other terpenoid-quinone biosynthesis: 11, 4
- Cysteine and methionine metabolism: 10, 7
- Terpenoid backbone biosynthesis: 10, 7
- Amino sugar and nucleotide sugar metabolism: 10, 12
- Lipopolysaccharide Biosynthesis / Recycling: 10, 0
- Vitamin B6 metabolism: 9, 9
- Riboflavin metabolism: 9, 1
- Valine, leucine and isoleucine biosynthesis: 8, 6
- Peptidoglycan biosynthesis: 7, 4
- Galactose metabolism: 7, 6
- One carbon pool by folate: 6, 4
- Fatty acid elongation: 6, 1
- Transport, Inner Membrane: 6, 4
- Lysine biosynthesis: 6, 3
- Streptomycin biosynthesis: 5, 8
- Inorganic Ion Transport and Metabolism: 5, 2
- Cofactor and Prosthetic Group Biosynthesis: 5, 2
- Pyruvate metabolism: 5, 7
- Lysine degradation: 5, 7
- Thiamine metabolism: 5, 3
- Glyoxylate and dicarboxylate metabolism: 4, 3
- Methane metabolism: 4, 11
- Glycerolipid metabolism: 4, 5
- Tryptophan metabolism: 4, 1
- Butanoate metabolism: 4, 9
- Fructose and mannose metabolism: 4, 5
- beta-Alanine metabolism: 4, 3
- Starch and sucrose metabolism: 3, 3
- Oxidative Phosphorylation: 3, 8
- Alternate Carbon Metabolism: 3, 1
- Fatty Acid Degradation: 3, 1
- Propanoate metabolism: 3, 3
- Citrate cycle (TCA cycle): 3, 3
- D-Glutamine and D-glutamate metabolism: 3, 4
- Glutathione metabolism: 3, 6
- Transport, Vacuolar: 2, 1
- Phenylalanine metabolism: 2, 3
- Carbon fixation in photosynthetic organisms: 2, 3
- superpathway of chorismate metabolism: 2, 1
- Citric Acid Cycle: 2, 2
- D-Alanine metabolism: 2, 1
- Transport, extracellular: 2, 1
- long-chain fatty acid activation: 2, 6
- Lipid A-core biosynthesis (E. coli K-12): 2, 0
- Biosynthesis of siderophore group nonribosomal peptides: 1, 1
- Benzoate degradation: 1, 1
- S-adenosyl-L-methionine cycle I: 1, 1
- superpathway of (Kdo)2-lipid A biosynthesis: 1, 1
- Cysteine Metabolism: 1, 1
- Taurine and hypotaurine metabolism: 1, 1
- Purine and Pyrimidine Biosynthesis: 1, 1
- Transport, Outer Membrane Porin: 1, 2
- glycerol degradation I: 1, 1
- Teichoic acid biosynthesis: 1, 1
- superpathway of phospholipid biosynthesis I (bacteria): 1, 1
- Peptidoglycan Metabolism: 1, 1
- Transport, periplasmatic: 1, 1
- Lipoic acid metabolism: 1, 1
- superoxide radicals degradation: 1, 1
- choline-O-sulfate degradation: 1, 1
- rubber biosynthesis: 1, 1
- heterolactic fermentation: 1, 1
- ATP biosynthesis: 1, 5
- Nitrogen metabolism: 1, 1
- Synthesis and degradation of ketone bodies: 1, 2
- ophiobolin F biosynthesis: 1, 1
- aerobic respiration I (cytochrome c): 1, 2
- Quinone Biosynthesis: 1, 1
- Selenocompound metabolism: 1, 1
- Central Metabolism: 1, 5
- Carbon fixation pathways in prokaryotes: 1, 2
- Pentose and glucuronate interconversions: 1, 1
- superpathway of cytosolic glycolysis (plants), pyruvate dehydrogenase and TCA cycle: 1, 1
- Channel-type facilitator: 1, 2
- Nucleotide Metabolism: 1, 1
- Aminobenzoate degradation: 1, 1
- superpathway of histidine, purine, and pyrimidine biosynthesis: 1, 1
- Biotin metabolism: 1, 1
- sedoheptulose bisphosphate bypass: 1, 2
- pentose phosphate pathway (oxidative branch) I: 1, 1
- Fatty acid activation: 1, 6
- Toluene degradation: 1, 0
- Fatty Acid Metabolism: 1, 0
- L-lysine biosynthesis I: 1, 0
- Threonine and Lysine Metabolism: 1, 0
- UTP and CTP dephosphorylation II: 1, 0
- Valine, leucine, and isoleucine metabolism: 1, 0
- Fatty acid synthesis: 1, 0
- oxalate biosynthesis: 1, 0

Biomass reaction GramNegativeBiomass auto biomass: 35.5403 H2O + 40.1102 ATP + 0.00309647 NAD + 0.00309647 NADP + 0.00309647 CoA + 0.00309647 FAD + 0.00309647 Pyridoxal phosphate + 0.00309647 S-Adenosyl-L-methionine + 0.219088 L-Glutamate + 0.00309647 Heme + 0.00309647 Mn2+ + 0.50987 Glycine + 0.00309647 Zn2+ + 0.427934 L-Alanine + 0.135407 GTP + 0.285438 L-Lysine + 0.200831 L-Aspartate + 0.00309647 GSH + 0.00309647 Sulfate + 0.246697 L-Arginine + 0.0841036 CTP + 0.219088 L-Glutamine + 0.179456 L-Serine + 0.00309647 TPP + 0.00309647 Cu2+ + 0.127801 L-Methionine + 0.0908319 UTP + 0.00309647 Ca2+ + 0.0472019 L-Tryptophan + 0.154519 L-Phenylalanine + 0.120677 L-Tyrosine + 0.0761465 L-Cysteine + 0.00309647 Tetrahydrofolate + 0.00309647 Cl- + 0.375389 L-Leucine + 0.0187458 dATP + 0.00309647 Putrescine + 0.0792636 L-Histidine + 0.184355 L-Proline + 0.200831 L-Asparagine + 0.00309647 Co2+ + 0.352233 L-Valine + 0.211073 L-Threonine + 0.00309647 Calomide + 0.00309647 10-Formyltetrahydrofolate + 0.00309647 K+ + 0.00309647 Riboflavin + 0.0132983 dGTP + 0.00309647 Mg + 0.00309647 Spermidine + 0.241799 L-Isoleucine + 0.00309647 5-Methyltetrahydrofolate + 0.0132983 dCTP + 0.0187458 TTP + 0.00309647 Siroheme + 0.0250106 Bactoprenyl diphosphate + 0.00309647 Fe2+ + 0.00309647 fe3 + 0.00309647 ACP + 0.00309647 2-Demethylmenaquinone 8 + 0.0250106 core oligosaccharide lipid A + 0.00309647 Menaquinone 8 + 0.010648 phosphatidylethanolamine dioctadecanoyl + 0.010648 Phosphatidylglycerol dioctadecanoyl + 0.00309647 Ubiquinone-8 + 0.0250106 Peptidoglycan polymer (n subunits) + 0.010648 Diisoheptadecanoylphosphatidylethanolamine + 0.010648 Dianteisoheptadecanoylphosphatidylethanolamine + 0.010648 Diisoheptadecanoylphosphatidylglycerol + 0.010648 Dianteisoheptadecanoylphosphatidylglycerol + 0.010648 Stearoylcardiolipin (B. subtilis) + 0.010648 Isoheptadecanoylcardiolipin (B. subtilis) + 0.010648 Anteisoheptadecanoylcardiolipin (B. subtilis) + Protein biosynthesis + DNA replication + RNA transcription => 40 ADP + 39.9969 Phosphate + 0.484606 PPi + 40 H+ + 0.00309647 Dimethylbenzimidazole + 0.00309647 Cobinamide + Biomass + 0.00309647 apo-ACP + 0.0250106 Peptidoglycan polymer (n-1 subunits)